4-aminobenzoate biosynthesis

Organism: Aquilegia coerulea
Source: AcoeruleaCyc enzyme list, placed on PMN pathways by enzyme name (computationally predicted pathway/genome database)

Reactions in order:
1. chorismate + L-glutamine => 4-amino-4-deoxychorismate + L-glutamate (EC 2.6.1.85; PABASYN-RXN)
   enzyme: 4-amino-4-deoxychorismate synthase, encoded by Aqcoe7G297500
2. 4-amino-4-deoxychorismate => H+ + 4-aminobenzoate + pyruvate (EC 4.1.3.38; ADCLY-RXN)
   enzyme: aminodeoxychorismate lyase, encoded by Aqcoe4G088800, Aqcoe4G111900, Aqcoe7G403000, Aqcoe7G401500

Genes (5): Aqcoe7G297500, Aqcoe4G088800, Aqcoe4G111900, Aqcoe7G403000, Aqcoe7G401500

Identifier: PWY-6543
Synonyms: pABA biosynthesis I; plastidial PABA biosynthesis; PABA biosynthesis in plastids; p-aminobenzoate biosynthesis I
Pathway class: 4-Aminobenzoate Biosynthesis
Linked pathways: 4-aminobenzoate -> tetrahydrofolate biosynthesis I
Evidence in the reference record: experimental

Summary (from the reference record of this pathway):
4-Aminobenzoate is an important metabolic intermediate, leading to the biosynthesis of various products such as folates, ubiquinone (in eukaryotes), and various bacterial antibiotics (e.g.. candicidin). 4-Aminobenzoate is produced from chorismate in two steps. In the first step EC 2.6.1.85, aminodeoxychorismate synthase, synthesizes 4-amino-4-deoxychorismate from chorismate and L-glutamine. The enzyme is composed from two subunit, PabA and PabB (in some organisms they are fused together into a bifunctional protein). PabA functions as a glutaminase, but only when in complex with PabB. PabB is an aminodeoxychorismate synthase that utilizes chorismate, and the nacent ammonia derived from glutamine hydrolysis by PabA, as substrates. In the absence of PabA, PabB can utilize added ammonia (at a reduced rate) to aminate chorismate and produce 4-amino-4-deoxychorismate [PMID 1637823, 2251281]. In the second step EC 4.1.3.38, aminodeoxychorismate lyase (PabC), forms the final product. The reaction involves the elimination of pyruvate from 4-amino-4-deoxychorismate with concomitant aromatization of the cyclohexadiene ring. The enzyme is classified as an α,β-lyase of the fold-type IV family, and requires pyridoxal 5'-phosphate for activity [PMID 11011151].
